Organism: Helobdella robusta. Proteins placed by automatic annotation (unreviewed entries).

Other members. Genes: 20201545 (T1EY95), 20214906 (T1G1F8)

Pathway: isopentenyl diphosphate biosynthesis via mevalonate pathway (isoprenoid biosynthesis) in Helobdella robusta.
